Organism: Melipona quadrifasciata. Proteins placed by automatic annotation (unreviewed entries).

Sub-pathway: L-glutamate from 2-oxoglutarate and L-glutamine (NAD(+) route)
Step 1 of 1: glutamate synthase (NADH) (EC 1.4.1.14). Genes: WN51_08078 (A0A0N0U2S3)
  2 L-glutamate + NAD(+) = L-glutamine + 2-oxoglutarate + NADH + H(+) [RHEA:13753]

Pathway: L-glutamate biosynthesis via GLT pathway (amino-acid biosynthesis) in Melipona quadrifasciata.
